L-tryptophan biosynthesis in Bacillus mesophilus

Class: Amino-acid biosynthesis. Proteins placed by automatic annotation (unreviewed entries).

Sub-pathway: L-tryptophan from chorismate
Step 1 of 5: anthranilate synthase (EC 4.1.3.27). Genes: trpE (G4D63_05655, A0A6M0Q4R8)
  chorismate + L-glutamine = anthranilate + pyruvate + L-glutamate + H(+) [RHEA:21732]
Step 2 of 5: anthranilate phosphoribosyltransferase (EC 2.4.2.18). Genes: trpD (G4D63_05650, A0A6M0Q4Q5)
  N-(5-phospho-beta-D-ribosyl)anthranilate + diphosphate = 5-phospho-alpha-D-ribose 1-diphosphate + anthranilate [RHEA:11768]
Step 3 of 5: phosphoribosylanthranilate isomerase (EC 5.3.1.24). Genes: trpF (G4D63_05640, A0A6M0Q6Y9)
  N-(5-phospho-beta-D-ribosyl)anthranilate = 1-(2-carboxyphenylamino)-1-deoxy-D-ribulose 5-phosphate [RHEA:21540]
Step 4 of 5: indole-3-glycerol-phosphate synthase (EC 4.1.1.48). Genes: trpC (G4D63_05645, A0A6M0Q4H1)
  1-(2-carboxyphenylamino)-1-deoxy-D-ribulose 5-phosphate + H(+) = (1S,2R)-1-C-(indol-3-yl)glycerol 3-phosphate + CO2 + H2O [RHEA:23476]
Step 5 of 5: tryptophan synthase (EC 4.2.1.20). Genes: trpB (G4D63_05635, A0A6M0Q658), trpA (G4D63_05630, A0A6M0Q851)
  (1S,2R)-1-C-(indol-3-yl)glycerol 3-phosphate + L-serine = D-glyceraldehyde 3-phosphate + L-tryptophan + H2O [RHEA:10532]
